Nitrogen metabolism in unclassified Ruminococcaceae (metagenomic species pangenome msp_0891)
Subsystem of Gut microbiome atlas model msp_0891, a genome-scale metabolic model of unclassified Ruminococcaceae (metagenomic species pangenome msp_0891). It holds 3 reactions.
The model file names no subsystems; reactions are grouped by the subsystem or pathway that their identifiers have in BiGG, VMH, KEGG or MetaCyc, so a group may be only a fragment of its pathway.

1. Ammonia:(acceptor) oxidoreductase (rxn00109), EC 1.7.1.10, 1.7.99.1
   NADH + 2 H+ + Hydroxylamine => H2O + NAD + NH3  (cytosol)

2. ATP:carbamate phosphotransferase (rxn01016), EC 2.7.2.2
   ADP + Carbamoylphosphate => ATP + H+ + Carbamate  (cytosol)

3. ammonium-hydroxide:NADP+ oxidoreductase (rxn14028), EC 1.7.1.4
   H2O + 3 NAD + NH4OH => 3 NADH + 3 H+ + Nitrite  (cytosol)